XMP biosynthesis via de novo pathway in Candidatus Paraburkholderia kirkii UZHbot1

Class: Purine metabolism. Proteins placed by automatic annotation (unreviewed entries).

Sub-pathway: XMP from IMP
Step 1 of 1: IMP dehydrogenase (EC 1.1.1.205). Genes: guaB (BKIR_c20_3832, G4M9G1)
  IMP + NAD(+) + H2O = XMP + NADH + H(+) [RHEA:11708]
